# Cell cycle organisation > organellar DNA replication > DNA recombination

Organism: Zostera marina
Source: MapMan bin assignment (PLAZA 5.0)

Cell cycle organisation > organellar DNA replication > DNA recombination > recombination mediator (Whirly) (2):
Zosma03g34110, Zosma01g41820

Cell cycle organisation > organellar DNA replication > DNA recombination > recombination mediator (RAD52) (3):
Zosma05g01280, Zosma05g01470, Zosma05g08690

Cell cycle organisation > organellar DNA replication > DNA recombination > Holliday junction resolvase (MOC1) (1):
- Zosma02g18450

Identifier: 13.5.7
Parent bin: Cell cycle organisation > organellar DNA replication
Child terms with annotated genes: Cell cycle organisation > organellar DNA replication > DNA recombination > recombination mediator (Whirly) (2); Cell cycle organisation > organellar DNA replication > DNA recombination > recombination mediator (RAD52) (3); Cell cycle organisation > organellar DNA replication > DNA recombination > Holliday junction resolvase (MOC1) (1)
